Pathway: Glycine, serine and threonine metabolism - Streptomyces pactum
KEGG pathway spac00260
Organism: Streptomyces pactum (Prokaryotes > Bacteria > Actinomycetota > Streptomyces)
The steps and any description are KEGG's general ones. This genome's genes are matched to them by orthology.
Class: Metabolism > Amino acid metabolism

Serine is derived from 3-phospho-D-glycerate, an intermediate of glycolysis, and glycine is derived from serine. Threonine is an essential amino acid, which animals cannot synthesize. In bacteria and plants, threonine is derived from aspartate.

Threonine biosynthesis, aspartate => homoserine => threonine (module M00018, complete in this genome)
(1) L-Aspartate => 4-Phospho-L-aspartate. ATP + L-Aspartate <=> ADP + 4-Phospho-L-aspartate (R00480, EC 2.7.2.4). Catalysed by aspartate kinase: B1H29_17240.
(2) 4-Phospho-L-aspartate => L-Aspartate 4-semialdehyde. L-Aspartate 4-semialdehyde + Orthophosphate + NADP+ <=> 4-Phospho-L-aspartate + NADPH + H+ (R02291, EC 1.2.1.11). Catalysed by aspartate-semialdehyde dehydrogenase: B1H29_17235, B1H29_24180.
(3) L-Aspartate 4-semialdehyde <=> L-Homoserine. L-Homoserine + NAD+ <=> L-Aspartate 4-semialdehyde + NADH + H+ (R01773, EC 1.1.1.3). Catalysed by homoserine dehydrogenase: B1H29_11960. Alternatively: L-Homoserine + NADP+ <=> L-Aspartate 4-semialdehyde + NADPH + H+ (R01775, EC 1.1.1.3). Catalysed by homoserine dehydrogenase: B1H29_11960.
(4) L-Homoserine => O-Phospho-L-homoserine. ATP + L-Homoserine <=> ADP + O-Phospho-L-homoserine (R01771, EC 2.7.1.39). Catalysed by homoserine kinase: B1H29_11950.
(5) O-Phospho-L-homoserine => L-Threonine. O-Phospho-L-homoserine + H2O <=> L-Threonine + Orthophosphate (R01466, EC 4.2.3.1). Catalysed by threonine synthase: B1H29_09185, B1H29_11955, B1H29_20650.

Ectoine biosynthesis, aspartate => ectoine (module M00033, complete in this genome)
(1) L-Aspartate => 4-Phospho-L-aspartate. Reaction R00480 (B1H29_17240), as in step 1 of module M00018.
(2) 4-Phospho-L-aspartate => L-Aspartate 4-semialdehyde. Reaction R02291 (B1H29_17235, B1H29_24180), as in step 2 of module M00018.
(3) L-Aspartate 4-semialdehyde => L-2,4-Diaminobutanoate. L-Glutamate + L-Aspartate 4-semialdehyde <=> 2-Oxoglutarate + L-2,4-Diaminobutanoate (R06977, EC 2.6.1.76). Catalysed by diaminobutyrate-2-oxoglutarate transaminase: B1H29_09770, B1H29_28160.
(4) L-2,4-Diaminobutanoate => N(gamma)-Acetyldiaminobutyrate. L-2,4-Diaminobutanoate + Acetyl-CoA <=> N(gamma)-Acetyldiaminobutyrate + CoA (R06978, EC 2.3.1.178). Catalysed by L-2,4-diaminobutyric acid acetyltransferase: B1H29_28165.
(5) N(gamma)-Acetyldiaminobutyrate => Ectoine. N(gamma)-Acetyldiaminobutyrate <=> H2O + Ectoine (R06979, EC 4.2.1.108). Catalysed by L-ectoine synthase: ectC (B1H29_28155).

Serine biosynthesis, glycerate-3P => serine (module M00020, complete in this genome)
(1) 3-Phospho-D-glycerate <=> 3-Phosphonooxypyruvate. 3-Phospho-D-glycerate + NAD+ <=> 3-Phosphonooxypyruvate + NADH + H+ (R01513, EC 1.1.1.95). Catalysed by D-3-phosphoglycerate dehydrogenase / 2-oxoglutarate reductase: B1H29_11055.
(2) 3-Phosphonooxypyruvate <=> O-Phospho-L-serine. O-Phospho-L-serine + 2-Oxoglutarate <=> 3-Phosphonooxypyruvate + L-Glutamate (R04173, EC 2.6.1.52). Catalysed by phosphoserine aminotransferase: B1H29_20930.
(3) O-Phospho-L-serine => L-Serine. O-Phospho-L-serine + H2O <=> L-Serine + Orthophosphate (R00582, EC 3.1.3.3). Catalysed by phosphoserine phosphatase: B1H29_28475.

Glycine cleavage system (module M00621, complete in this genome)
(1) Glycine + Lipoylprotein <=> [Protein]-S8-aminomethyldihydrolipoyllysine + CO2 (R03425, EC 1.4.4.2). Catalysed by glycine cleavage system P protein (glycine dehydrogenase): B1H29_30775.
(2) [Protein]-S8-aminomethyldihydrolipoyllysine + Tetrahydrofolate <=> Dihydrolipoylprotein + 5,10-Methylenetetrahydrofolate + Ammonia (R04125, EC 2.1.2.10). Catalysed by glycine cleavage system T protein (aminomethyltransferase): B1H29_11275.
(3) Dihydrolipoylprotein => Lipoylprotein. Dihydrolipoylprotein + NAD+ <=> Lipoylprotein + NADH + H+ (R03815, EC 1.8.1.4). Catalysed by dihydrolipoyl dehydrogenase: B1H29_26450.
(4) From the substrate of step 2: Glycine + Tetrahydrofolate => Ammonia + 5,10-Methylenetetrahydrofolate. Glycine + Tetrahydrofolate + NAD+ <=> 5,10-Methylenetetrahydrofolate + Ammonia + CO2 + NADH + H+ (R01221, EC 1.4.1.27). Catalysed by glycine cleavage system P protein (glycine dehydrogenase): B1H29_30775; dihydrolipoyl dehydrogenase: B1H29_26450; glycine cleavage system T protein (aminomethyltransferase): B1H29_11275; glycine cleavage system H protein: B1H29_11280.

Cysteine biosynthesis, homocysteine + serine => cysteine (module M00338, complete in this genome)
(1) L-Serine + L-Homocysteine => L-Cystathionine. L-Serine + L-Homocysteine <=> L-Cystathionine + H2O (R01290, EC 4.2.1.22). Catalysed by cystathionine beta-synthase: B1H29_22115.
(2) L-Cystathionine <=> L-Cysteine. L-Cystathionine + H2O <=> L-Cysteine + Ammonia + 2-Oxobutanoate (R01001, EC 4.4.1.1). Catalysed by cystathionine gamma-lyase: B1H29_18805.

Betaine degradation, bacteria, betaine => pyruvate (module M00975, partly present)
(1) Betaine => N,N-Dimethylglycine. Reaction R13016. No gene is listed for this step.
(2) N,N-Dimethylglycine => Sarcosine. N,N-Dimethylglycine + Tetrahydrofolate + Oxygen <=> Sarcosine + 5,10-Methylenetetrahydrofolate + Hydrogen peroxide (R01564, EC 1.5.3.10). Catalysed by dimethylglycine oxidase: B1H29_30600.
(3) Sarcosine => Glycine. Sarcosine + H2O + Oxygen <=> Glycine + Formaldehyde + Hydrogen peroxide (R00610, EC 1.5.3.1). Catalysed by sarcosine oxidase: B1H29_30595.
(4) Glycine <=> L-Serine. 5,10-Methylenetetrahydrofolate + Glycine + H2O <=> Tetrahydrofolate + L-Serine (R00945, EC 2.1.2.1). Catalysed by glycine hydroxymethyltransferase: B1H29_11285, B1H29_11905, B1H29_14270.
(5) L-Serine => Pyruvate. L-Serine <=> Pyruvate + Ammonia (R00220, EC 4.3.1.17, 4.3.1.19). Catalysed by L-serine dehydratase: B1H29_11290; threonine dehydratase: B1H29_13725, B1H29_33675.

Further reactions
- Betaine aldehyde => Betaine. Betaine aldehyde + NAD+ + H2O <=> Betaine + NADH + 2 H+ (R02565, EC 1.2.1.8). Catalysed by betaine-aldehyde dehydrogenase: B1H29_10390, B1H29_10425, B1H29_14320, B1H29_35245.
- Betaine aldehyde => Betaine. Betaine aldehyde + NADP+ + H2O <=> Betaine + NADPH + 2 H+ (R02566, EC 1.2.1.8). Catalysed by betaine-aldehyde dehydrogenase: B1H29_10390, B1H29_10425, B1H29_14320, B1H29_35245.
- L-2,4-Diaminobutanoate => 1,3-Diaminopropane. L-2,4-Diaminobutanoate <=> 1,3-Diaminopropane + CO2 (R07650, EC 4.1.1.86). Catalysed by L-2,4-diaminobutyrate decarboxylase: B1H29_27285.
- Ectoine => 5-Hydroxyectoine. Ectoine + 2-Oxoglutarate + Oxygen <=> 5-Hydroxyectoine + Succinate + CO2 (R08050, EC 1.14.11.55). Catalysed by ectoine hydroxylase: B1H29_28150.
- L-Threonine <=> Glycine. L-Threonine <=> Glycine + Acetaldehyde (R00751, EC 4.1.2.48). Catalysed by threonine aldolase: B1H29_32485.
- Glycine => Glyoxylate. Glycine + H2O + Oxygen <=> Glyoxylate + Ammonia + Hydrogen peroxide (R00366, EC 1.4.3.3). Catalysed by D-amino-acid oxidase: B1H29_05550.
- Glycine <=> L-2-Amino-3-oxobutanoic acid. Acetyl-CoA + Glycine <=> CoA + L-2-Amino-3-oxobutanoic acid (R00371, EC 2.3.1.29). Catalysed by glycine C-acetyltransferase: B1H29_05285.
- Glycine => Guanidinoacetate. L-Arginine + Glycine <=> L-Ornithine + Guanidinoacetate (R00565, EC 2.1.4.1). Catalysed by glycine amidinotransferase: B1H29_17175.
- Glycine <=> L-Allothreonine. L-Allothreonine <=> Glycine + Acetaldehyde (R06171, EC 4.1.2.48). Catalysed by threonine aldolase: B1H29_32485.
- L-Threonine => 2-Oxobutanoate. L-Threonine <=> 2-Oxobutanoate + Ammonia (R00996, EC 4.3.1.19). Catalysed by threonine dehydratase: B1H29_13725, B1H29_33675.
- L-Threonine => L-2-Amino-3-oxobutanoic acid. L-Threonine + NAD+ <=> L-2-Amino-3-oxobutanoic acid + NADH + H+ (R01465, EC 1.1.1.103). Catalysed by threonine 3-dehydrogenase: B1H29_05290.
- L-Serine => L-Cysteine. L-Serine + Hydrogen sulfide <=> L-Cysteine + H2O (R00891, EC 4.2.1.22). Catalysed by cystathionine beta-synthase: B1H29_22115.
- L-Serine => Phosphatidylserine. CDP-diacylglycerol + L-Serine <=> CMP + Phosphatidylserine (R01800, EC 2.7.8.8). Catalysed by CDP-diacylglycerol---serine O-phosphatidyltransferase: B1H29_06785.
- L-Serine => L-Tryptophan. L-Serine + Indoleglycerol phosphate <=> L-Tryptophan + D-Glyceraldehyde 3-phosphate + H2O (R02722, EC 4.2.1.20). Catalysed by tryptophan synthase alpha chain: B1H29_27190; tryptophan synthase beta chain: B1H29_27185.
- D-Glycerate => 2-Phospho-D-glycerate. D-Glycerate + ATP <=> 2-Phospho-D-glycerate + ADP (R08572, EC 2.7.1.165). Catalysed by glycerate 2-kinase: B1H29_06790.
- 2-Phospho-D-glycerate <=> 3-Phospho-D-glycerate (R01518, EC 5.4.2.11). Catalysed by 2,3-bisphosphoglycerate-dependent phosphoglycerate mutase: B1H29_20265.

Other genes on the map
- B1H29_02980: flavin-binding oxidoreductase [K29126; EC 1.4.3.11]

Modules complete in this genome
- Serine biosynthesis, glycerate-3P => serine (M00020)
- Ectoine biosynthesis, aspartate => ectoine (M00033)
- Cysteine biosynthesis, homocysteine + serine => cysteine (M00338)
- Threonine biosynthesis, aspartate => homoserine => threonine (M00018)
- Glycine cleavage system (M00621)
